A KEGG organism pathway
Organism: Bartonella taylorii (Prokaryotes > Bacteria > Alphaproteobacteria > Bartonella)
Projected from a reference pathway through KEGG orthologs, so not all of it need apply to this organism.

[Reaction sequence 1 (genes listed for only part of it)]
1. 3-Phospho-D-glycerate => 3-Phosphonooxypyruvate. 3-Phospho-D-glycerate + NAD+ <=> 3-Phosphonooxypyruvate + NADH + H+ (R01513, EC 1.1.1.95). Catalysed by D-3-phosphoglycerate dehydrogenase / 2-oxoglutarate reductase: LAJ60_02830.
2. 3-Phosphonooxypyruvate => O-Phospho-L-serine. O-Phospho-L-serine + 2-Oxoglutarate <=> 3-Phosphonooxypyruvate + L-Glutamate (R04173, EC 2.6.1.52). Catalysed by phosphoserine aminotransferase: LAJ60_07690.
3. O-Phospho-L-serine => L-Serine. Reaction R00582. No gene is listed for this step.

[Further reactions]
  Glycine => L-Serine. 5,10-Methylenetetrahydrofolate + Glycine + H2O <=> Tetrahydrofolate + L-Serine (R00945, EC 2.1.2.1). Catalysed by glycine hydroxymethyltransferase: LAJ60_01685.
  2-Phospho-D-glycerate <=> Phosphoenolpyruvate. 2-Phospho-D-glycerate <=> Phosphoenolpyruvate + H2O (R00658, EC 4.2.1.11). Catalysed by enolase 1/2/3: eno (LAJ60_00475).
  Oxaloacetate => (S)-Malate. (S)-Malate + NAD+ <=> Oxaloacetate + NADH + H+ (R00342, EC 1.1.1.37). Catalysed by malate dehydrogenase: mdh (LAJ60_06150).
  Acetate <=> Acetyl-CoA. ATP + Acetate + CoA <=> AMP + Diphosphate + Acetyl-CoA (R00235, EC 6.2.1.1). Catalysed by acetyl-CoA synthetase: acs (LAJ60_05615).
  (2R)-3-Sulfolactate => 3-Sulfopyruvate. (2R)-3-Sulfolactate + NAD+ <=> 3-Sulfopyruvate + NADH + H+ (R07136, EC 1.1.1.37). Catalysed by malate dehydrogenase: mdh.
  Glycerone phosphate <=> D-Fructose 1,6-bisphosphate. D-Fructose 1,6-bisphosphate <=> Glycerone phosphate + D-Glyceraldehyde 3-phosphate (R01068, EC 4.1.2.13). Catalysed by fructose-bisphosphate aldolase, class I: LAJ60_05415.
  D-Fructose 1,6-bisphosphate => D-Fructose 6-phosphate. D-Fructose 1,6-bisphosphate + H2O <=> D-Fructose 6-phosphate + Orthophosphate (R00762, EC 3.1.3.11). Catalysed by fructose-1,6-bisphosphatase II / sedoheptulose-1,7-bisphosphatase: glpX (LAJ60_02010).
  L-Serine => 5,10-Methylenetetrahydromethanopterin. L-Serine + 5,6,7,8-Tetrahydromethanopterin <=> 5,10-Methylenetetrahydromethanopterin + Glycine + H2O (R09099, EC 2.1.2.1). Catalysed by glycine hydroxymethyltransferase: LAJ60_01685.
  2-Phospho-D-glycerate <=> 3-Phospho-D-glycerate (R01518, EC 5.4.2.11). Catalysed by 2,3-bisphosphoglycerate-dependent phosphoglycerate mutase: LAJ60_04425.

This pathway is Methane metabolism - Bartonella taylorii.
KEGG pathway btay00680
Class: Metabolism > Energy metabolism
